A KEGG organism pathway
Organism: Microbacterium betulae (Prokaryotes > Bacteria > Actinomycetota > Microbacterium)
The steps and any description are KEGG's general ones. This genome's genes are matched to them by orthology.

[Genes]
- N8K70_00045: peptidylprolyl isomerase [K03767; EC 5.2.1.8]

Name of this pathway: Viral life cycle - HIV-1 - Microbacterium betulae
KEGG pathway mbet03250
Class: Genetic Information Processing > Information processing in viruses
